1816691.3 (emmamglass/ProbioticsAndWomensHealth): Purine metabolism
Organism: Cohnella massiliensis
91 reactions and 190 genes.
The model file names no subsystems; reactions are grouped by the subsystem or pathway that their identifiers have in BiGG, VMH, KEGG or MetaCyc, so a group may be only a fragment of its pathway.
Identifiers like plw:D5F53_32860 are KEGG genes, often of other species, which seem to stand in for this genome's matching genes.

reaction | equation | compartment | EC | gene rule | PMID
3.6.4.9-RXN | H2O + ATP => Phosphate + ADP + H+ | cytosol | 3.6.1.15, 3.6.1.3, 3.6.1.5 | plw:D5F53_32860 or aaxa:NCTC10138_00241 or cthd:CDO33_11130 or mas:Mahau_1243 or cohn:KCTCHS21_35660 or ths:TES1_1391 or pbj:VN24_22555 or pmar:B0X71_09170 or saf:SULAZ_1426 or gps:C427_1952 or dml:Dmul_31110 | -
Adenylate Cyclase, Nucleus | ATP => cAMP + PPi + H+ | cytosol | 4.6.1.1 | hyj:FHG12_00120 or dar:Daro_1897 or rdi:CMV14_08850 or pagh:NIES204_13460 or oxy:HCG48_24790 or dti:Desti_4328 or labr:CHH27_20235 or sur:STAUR_4866 or laj:A0128_15145 or oac:Oscil6304_5106 or arp:NIES39_E02730 or coh:EAV92_11445 or sat:SYN_01428 or abac:LuPra_00828 or aba:Acid345_2395 or cap:CLDAP_05270 or len:LEP3755_10520 or tpx:Turpa_3920 or fre:Franean1_6440 or ppsc:EHS13_18000 or msl:Msil_1887 or dwd:DSCW_13720 or gpb:HDN1F_17030 or ter:Tery_3412 or lfs:HFV01_24045 or rga:RGR602_CH00817 or bof:FQV39_14960 or emx:FKV68_21460 or pser:ABRG53_f005 or noh:G5V57_28390 or marm:YQ22_00940 or lep:Lepto7376_4199 or mpro:BJP34_29000 or bof:FQV39_14950 or pcx:LPB68_07310 or doa:AXF15_00100 or oac:Oscil6304_3621 or rhl:LPU83_pLPU83d0820 or hyg:AUC43_06765 or mets:DK389_23420 or bic:LMTR13_31325 or mpo:Mpop_3278 or sulr:B649_05835 or dsf:UWK_00157 or lkm:EFP84_06165 or dba:Dbac_0632 or oxy:HCG48_15465 or mtun:MTUNDRAET4_3141 or nct:NMSP_1511 or fri:FraEuI1c_6737 or maga:Mag101_11005 | -
Adenosine 3',5'-Phosphate 5'-Nucleotidohydrolase, Nucleus | H2O + cAMP => AMP + H+ | cytosol | 3.1.4.17, 3.1.4.53 | pjd:Pjdr2_6062 or pod:PODO_01420 or hse:Hsero_0309 or dth:DICTH_1556 or ccoh:SAMEA4530647_0482 or ebt:EBL_c05550 or nev:NTE_01099 or fsy:FsymDg_3445 or sus:Acid_2404 | -
Guanylate Cyclase, Nucleus | GTP => cGMP + PPi + H+ | cytosol | 4.6.1.1, 4.6.1.2 | hyj:FHG12_00120 or dar:Daro_1897 or rdi:CMV14_08850 or pagh:NIES204_13460 or oxy:HCG48_24790 or dti:Desti_4328 or labr:CHH27_20235 or sur:STAUR_4866 or laj:A0128_15145 or oac:Oscil6304_5106 or arp:NIES39_E02730 or coh:EAV92_11445 or sat:SYN_01428 or abac:LuPra_00828 or aba:Acid345_2395 or cap:CLDAP_05270 or len:LEP3755_10520 or tpx:Turpa_3920 or fre:Franean1_6440 or ppsc:EHS13_18000 or msl:Msil_1887 or dwd:DSCW_13720 or gpb:HDN1F_17030 or ter:Tery_3412 or lfs:HFV01_24045 or rga:RGR602_CH00817 or bof:FQV39_14960 or emx:FKV68_21460 or pser:ABRG53_f005 or noh:G5V57_28390 or marm:YQ22_00940 or lep:Lepto7376_4199 or mpro:BJP34_29000 or bof:FQV39_14950 or pcx:LPB68_07310 or doa:AXF15_00100 or oac:Oscil6304_3621 or rhl:LPU83_pLPU83d0820 or hyg:AUC43_06765 or mets:DK389_23420 or bic:LMTR13_31325 or mpo:Mpop_3278 or sulr:B649_05835 or dsf:UWK_00157 or lkm:EFP84_06165 or dba:Dbac_0632 or oxy:HCG48_15465 or mtun:MTUNDRAET4_3141 or nct:NMSP_1511 or fri:FraEuI1c_6737 or maga:Mag101_11005 | -
Guanosine 3',5'-Cyclic Phosphate 5'-Nucleotidohydrolase, Nucleus | H2O + cGMP <=> H+ + GMP | cytosol | 3.1.4.17, 3.1.4.35 | hse:Hsero_0309 | -
5'-AMP nucleotidase | H2O + GMP <=> Phosphate + Guanosine | cytosol | 3.1.3.5 | gym:GYMC10_1301 or pdh:B9T62_26490 or elm:ELI_2095 or pib:BBD41_12620 or pxl:BS614_10670 or pib:BBD41_29180 or vvu:VV2_1655 or pswu:SY83_03090 or beo:BEH_06365 or ibu:IB211_02953c or plw:D5F53_27860 or pprt:ET464_09255 or cale:FDN13_04445 or rga:RGR602_CH03452 or coh:EAV92_12225 or bpro:PMF13cell1_04066 or pod:PODO_01135 or csh:Closa_3590 | -
Guanosine ribohydrolase | Guanosine + H2O <=> Guanine + beta-D-Ribofuranose | cytosol | 3.2.2.1 | bmur:ABE28_001735 or pprt:ET464_05925 or pdu:PDUR_13030 or phl:KKY_824 or pbj:VN24_07145 or pmq:PM3016_2131 | -
Purine Nucleoside Phosphorylase | Guanine + Ribose 1-phosphate => Phosphate + Guanosine | cytosol | 2.4.2.1, 2.4.2.15 | coh:EAV92_14420 or cohn:KCTCHS21_25230 | -
Diphosphate 5-Phospho-Alpha-D-Ribosyltransferase | PRPP + Guanine => PPi + H+ + GMP | cytosol | 2.4.2.22, 2.4.2.7, 2.4.2.8 | cohn:KCTCHS21_20290 or pih:UB51_24450 or cohn:KCTCHS21_19680 or pbj:VN24_09675 or cohn:KCTCHS21_00740 or syf:Synpcc7942_2454 or nmk:CHR53_12735 | -
Guanylate Kinase | ATP + H+ + GMP <=> ADP + GDP | cytosol | 2.7.4.8 | pbv:AR543_01205 or coh:EAV92_04560 or pay:PAU_02560 | -
Deoxyguanosine:orthophosphate ribosyltransferase | Guanine + deoxyribose-1-phosphate => Phosphate + Deoxyguanosine | cytosol | 2.4.2.1, 2.4.2.4 | cohn:KCTCHS21_25230 | -
dGTP triphosphohydrolase | H2O + dGTP <=> Deoxyguanosine + H+ + Triphosphate | cytosol | 3.1.5.1 | pvo:PVOR_29004 or gem:GM21_1457 or pbk:Back11_21080 | -
Guanine Deaminase | H2O + H+ + Guanine => NH3 + XAN | cytosol | 3.5.4.3 | bse:Bsel_0248 | -
RXN0-363 | Xanthosine + H2O <=> D-Ribose + XAN | cytosol | 3.2.2.1, 3.2.2.8 | bmur:ABE28_001735 or pprt:ET464_05925 or pdu:PDUR_13030 or phl:KKY_824 or pbj:VN24_07145 or pmq:PM3016_2131 | -
Xanthosine:Orthophosphate Ribosyltransferase | XAN + Ribose 1-phosphate => Phosphate + Xanthosine | cytosol | 2.4.2.-, 2.4.2.1 | coh:EAV92_14420 or cohn:KCTCHS21_25230 | -
Xanthine Dehydrogenase | H2O + NAD + XAN <=> Urate + NADH + H+ | cytosol | 1.1.1.204, 1.17.1.4 | pswu:SY83_16720 or bcl:ABC3740 or bcl:ABC3744 | -
Urate,Nadh:Oxygen Oxidoreductase (5-Hydroxyisourate Forming) | NADH + O2 + H+ + Urate => H2O + NAD + 5-Hydroxyisourate | cytosol | 1.14.13.113 | kgy:EHF36_08190 or pbj:VN24_03900 | -
Hydroxyisourate Hydrolase | 5-Hydroxyisourate + H2O <=> 5-Hydroxy-2-oxo-4-ureido-2,5-dihydro-1H-imidazole-5-carboxylate + H+ | cytosol | 3.5.2.17 | pms:KNP414_03237 | -
Allantoin Synthetase | H+ + 5-Hydroxy-2-oxo-4-ureido-2,5-dihydro-1H-imidazole-5-carboxylate => CO2 + Allantoin | cytosol | 4.1.1.- | paee:R70331_06625 | -
(S)(+)-Allantoin racemase | Allantoin <=> (R)-Allantoin | cytosol | 5.1.99.3 | ali:AZOLI_p20564 | -
Hypoxanthine:Nad+ Oxidoreductase | H2O + NAD + HYXN <=> NADH + H+ + XAN | cytosol | 1.17.1.4 | pswu:SY83_16720 or bcl:ABC3740 or bcl:ABC3744 | -
Xmp:Pyrophosphate Phosphoribosyltransferase | PRPP + XAN => PPi + H+ + XMP | cytosol | 2.4.2.22, 2.4.2.8 | cohn:KCTCHS21_20290 or pih:UB51_24450 or cohn:KCTCHS21_00740 or nmk:CHR53_12735 | -
IMP dehydrogenase | H2O + NAD + IMP <=> NADH + H+ + XMP | cytosol | 1.1.1.205 | aue:C5O00_09985 or kcr:Kcr_1078 or coh:EAV92_20010 | -
Xanthosine 5'-Phosphate Phosphohydrolase | H2O + XMP => Phosphate + Xanthosine | cytosol | 3.1.3.5 | gym:GYMC10_1301 or pdh:B9T62_26490 or elm:ELI_2095 or pib:BBD41_12620 or pxl:BS614_10670 or pib:BBD41_29180 or vvu:VV2_1655 or pswu:SY83_03090 or beo:BEH_06365 or ibu:IB211_02953c or plw:D5F53_27860 or pprt:ET464_09255 or cale:FDN13_04445 or rga:RGR602_CH03452 or coh:EAV92_12225 or bpro:PMF13cell1_04066 or pod:PODO_01135 or csh:Closa_3590 | -
Gmp Synthetase | ATP + NH3 + XMP => PPi + AMP + 3 H+ + GMP | cytosol | 6.3.4.1, 6.3.5.2 | chv:CHELV3228_0390 or tmt:Tmath_1321 or coh:EAV92_23990 | -
GMP synthase | H2O + ATP + L-Glutamine + XMP => PPi + AMP + L-Glutamate + 3 H+ + GMP | cytosol | 6.3.5.2 | chv:CHELV3228_0390 or tmt:Tmath_1321 or coh:EAV92_23990 | -
Inosinase | Inosine + H2O <=> HYXN + beta-D-Ribofuranose | cytosol | 3.2.2.1, 3.2.2.2 | bmur:ABE28_001735 or pprt:ET464_05925 or pdu:PDUR_13030 or phl:KKY_824 or pbj:VN24_07145 or pmq:PM3016_2131 | -
Inosine:Phosphate Alpha-D-Ribosyltransferase | HYXN + Ribose 1-phosphate => Phosphate + Inosine | cytosol | 2.4.2.1, 2.4.2.15 | coh:EAV92_14420 or cohn:KCTCHS21_25230 | -
5'-AMP nucleotidase | H2O + IMP <=> Phosphate + Inosine | cytosol | 3.1.3.5, 3.1.3.99 | gym:GYMC10_1301 or pdh:B9T62_26490 or elm:ELI_2095 or pib:BBD41_12620 or pxl:BS614_10670 or pib:BBD41_29180 or vvu:VV2_1655 or pswu:SY83_03090 or beo:BEH_06365 or ibu:IB211_02953c or plw:D5F53_27860 or pprt:ET464_09255 or cale:FDN13_04445 or rga:RGR602_CH03452 or coh:EAV92_12225 or bpro:PMF13cell1_04066 or pod:PODO_01135 or csh:Closa_3590 | -
Adenosine Deaminase | H2O + H+ + Adenosine <=> NH3 + Inosine | cytosol | 3.5.4.4 | saca:FFV09_12480 | -
Deoxyinosine:orthophosphate ribosyltransferase | HYXN + deoxyribose-1-phosphate => Deoxyinosine + Phosphate | cytosol | 2.4.2.1, 2.4.2.4 | cohn:KCTCHS21_25230 | -
Deoxyadenosine Aminohydrolase | H2O + H+ + Deoxyadenosine <=> NH3 + Deoxyinosine | cytosol | 3.5.4.4 | saca:FFV09_12480 | -
Hypoxanthine Phosphoribosyltransferase | PRPP + HYXN => PPi + H+ + IMP | cytosol | 2.4.2.8 | cohn:KCTCHS21_00740 | -
ADENYLOSUCCINATE-SYNTHASE-RXN | GTP + L-Aspartate + IMP => Phosphate + GDP + 2 H+ + Adenylosuccinate | cytosol | 6.3.4.4 | coh:EAV92_19395 | -
6-N-(1,2-dicarboxyethyl)AMP AMP-lyase | Adenylosuccinate <=> AMP + Fumarate | cytosol | 4.3.2.2 | pow:IJ21_10160 or coh:EAV92_24055 | -
6-N-(1,2-Dicarboxyethyl)Amp Amp-Lyase | SAICAR <=> Fumarate + AICAR | cytosol | 4.3.2.2 | pow:IJ21_10160 or coh:EAV92_24055 | -
10-Formyltetrahydrofolate:5'-phosphoribosyl-5-amino-4- | 10-Formyltetrahydrofolate + AICAR <=> FAICAR + Tetrahydrofolate | cytosol | 2.1.2.3 | cohn:KCTCHS21_51010 | -
Phosphoribosylglycinamide Formyltransferase | 10-Formyltetrahydrofolate + GAR <=> H+ + Tetrahydrofolate + N-Formyl-GAR | cytosol | 2.1.2.2 | palb:EJC50_07480 or coh:EAV92_04530 | -
Phosphoribosylformylglycinamidine Synthase | H2O + ATP + L-Glutamine + N-Formyl-GAR => 5'-Phosphoribosylformylglycinamidine + ADP + Phosphate + L-Glutamate + H+ | cytosol | 6.3.5.3 | hco:LOKO_01542 or tnr:Thena_1233 or taci:TDSAC_1210 | -
Phosphoribosylformylglycinamidine Cyclo-Ligase | ATP + 5'-Phosphoribosylformylglycinamidine <=> ADP + Phosphate + H+ + AIR | cytosol | 6.3.3.1 | ruk:A4V00_16220 or coh:EAV92_24085 | -
5-Amino-1-(5-Phospho-D-Ribosyl)Imidazole:Carbon-Dioxide Ligase (Adp-Forming) | AIR + ATP + H2CO3 => 5-phosphoribosyl-5-carboxyaminoimidazole + ADP + Phosphate + 2 H+ | cytosol | 6.3.4.18 | cohn:KCTCHS21_51100 | -
1-(5-Phospho-D-ribosyl)-5-amino-4-imidazolecarboxylate carboxy-lyase | 5'-Phosphoribosyl-4-carboxy-5-aminoimidazole + H+ <=> CO2 + AIR | cytosol | 4.1.1.21 | - | -
IMP 1,2-hydrolase (decyclizing) | FAICAR => H2O + IMP | cytosol | 2.1.2.3, 3.5.4.10 | cohn:KCTCHS21_51010 | -
Adenine aminohydrolase | H2O + H+ + Adenine <=> NH3 + HYXN | cytosol | 3.5.4.2 | pod:PODO_19650 or bon:A361_12325 | -
N-Ribosyladenine Ribohydrolase | Adenosine + H2O <=> Adenine + beta-D-Ribofuranose | cytosol | 3.2.2.1, 3.2.2.7 | bmur:ABE28_001735 or pprt:ET464_05925 or pdu:PDUR_13030 or phl:KKY_824 or pbj:VN24_07145 or pmq:PM3016_2131 | -
Purine Nucleoside Phosphorylase | Phosphate + Adenosine <=> Adenine + Ribose 1-phosphate | cytosol | 2.4.2.1 | coh:EAV92_14420 or cohn:KCTCHS21_25230 | -
Deoxyadenosine:orthophosphate ribosyltransferase | Adenine + deoxyribose-1-phosphate => Phosphate + Deoxyadenosine | cytosol | 2.4.2.1 | cohn:KCTCHS21_25230 | -
ADENPRIBOSYLTRAN-RXN | PRPP + Adenine => PPi + AMP + H+ | cytosol | 2.4.2.7, 2.4.2.8 | cohn:KCTCHS21_19680 or pbj:VN24_09675 or cohn:KCTCHS21_00740 or syf:Synpcc7942_2454 | -
Amp Phosphoribohydrolase | H2O + AMP <=> alpha-D-Ribose 5-phosphate + Adenine | cytosol | 3.2.2.4 | pcg:AXG94_04750 | -
ATP:IDP phosphotransferase | IDP + ATP <=> ITP + ADP | cytosol | 2.7.4.6 | iho:Igni_0725 or coh:EAV92_09155 | -
Inosine 5'-triphosphate pyrophosphohydrolase | H2O + ITP => IMP + PPi + 2 H+ | cytosol | 3.6.1.-, 3.6.1.19, 3.6.1.8 | opr:Ocepr_1914 or pbq:C3V37_07720 or coh:EAV92_12115 or gct:GC56T3_0826 or sgn:SGRA_3770 | -
ATP:ADP phosphatransferase | => | several | - | iho:Igni_0725 or coh:EAV92_09155 | - Closed in the default model.
Gdp Phosphotransferase | ATP + GDP <=> ADP + GTP | cytosol | 2.7.4.6 | iho:Igni_0725 or coh:EAV92_09155 | -
Atp:Didp Phosphotransferase | dIDP + ATP <=> dITP + ADP | cytosol | 2.7.4.6 | iho:Igni_0725 or coh:EAV92_09155 | -
2'-Deoxyinosine-5'-triphosphate pyrophosphohydrolase | H2O + dITP => dIMP + PPi + 2 H+ | cytosol | 3.6.1.-, 3.6.1.19 | opr:Ocepr_1914 or pbq:C3V37_07720 or coh:EAV92_12115 or gct:GC56T3_0826 or sgn:SGRA_3770 | -
Gtp Diphosphokinase | ATP + GTP <=> Guanosine 5'-triphosphate,3'-diphosphate + AMP + 2 H+ | cytosol | 2.7.6.5 | cohn:KCTCHS21_19690 or cohn:KCTCHS21_38540 or cohn:KCTCHS21_20160 | -
Guanosine-5'-Triphosphate,3'-Diphosphate Pyrophosphatase | H2O + Guanosine 5'-triphosphate,3'-diphosphate => Phosphate + H+ + Guanosine 3',5'-bis(diphosphate) | cytosol | 3.6.1.11, 3.6.1.40 | tav:G4V39_10830 or cohn:KCTCHS21_43820 | -
Guanosine-3',5'-bis(diphosphate) 3'-pyrophosphohydrolase | Guanosine 3',5'-bis(diphosphate) + H2O => PPi + GDP | cytosol | 3.1.7.2 | cohn:KCTCHS21_19690 | -
XTP pyrophosphohydrolase | XTP + H2O => XMP + PPi + 2 H+ | cytosol | 3.6.1.-, 3.6.1.19, 3.6.1.66 | opr:Ocepr_1914 or pbq:C3V37_07720 or coh:EAV92_12115 or gct:GC56T3_0826 or sgn:SGRA_3770 | -
GTP diphosphohydrolase (diphosphate-forming) | H2O + GTP => PPi + 2 H+ + GMP | cytosol | 3.6.1.19, 3.6.1.8 | opr:Ocepr_1914 or pbq:C3V37_07720 or coh:EAV92_12115 or gct:GC56T3_0826 or sgn:SGRA_3770 | -
Adp-Ribose Pyrophosphatase | ADPribose + H2O => AMP + 2 H+ + ribose-5-phosphate | cytosol | 3.6.1.-, 3.6.1.13, 3.6.1.21 | ape:APE_2080.1 or cohn:KCTCHS21_25100 | -
2',3'-Cyclic GMP 3'-nucleotidohydrolase | 2',3'-Cyclic GMP + H2O <=> Gp + H+ | cytosol | 3.1.4.16 | gym:GYMC10_1301 or pdh:B9T62_26490 or pib:BBD41_12620 or pxl:BS614_10670 or pih:UB51_14915 or pswu:SY83_03090 or cohn:KCTCHS21_36760 or plw:D5F53_27860 or cale:FDN13_04445 or pod:PODO_01135 | -
3'-nucleotidase (GMP) | H2O + Gp => Phosphate + Guanosine | cytosol | 3.1.3.6 | gym:GYMC10_1301 or pdh:B9T62_26490 or pib:BBD41_12620 or pxl:BS614_10670 or pih:UB51_14915 or pswu:SY83_03090 or cohn:KCTCHS21_36760 or plw:D5F53_27860 or cale:FDN13_04445 or pod:PODO_01135 | -
2',3'-Cyclic AMP 3'-nucleotidohydrolase | 2',3'-Cyclic AMP + H2O <=> 3'-AMP + H+ | cytosol | 3.1.4.16 | gym:GYMC10_1301 or pdh:B9T62_26490 or pib:BBD41_12620 or pxl:BS614_10670 or pih:UB51_14915 or pswu:SY83_03090 or cohn:KCTCHS21_36760 or plw:D5F53_27860 or cale:FDN13_04445 or pod:PODO_01135 | -
3'-Adenosine monophosphate phosphohydrolase | H2O + 3'-AMP => Phosphate + Adenosine | cytosol | 3.1.3.6 | gym:GYMC10_1301 or pdh:B9T62_26490 or pib:BBD41_12620 or pxl:BS614_10670 or pih:UB51_14915 or pswu:SY83_03090 or cohn:KCTCHS21_36760 or plw:D5F53_27860 or cale:FDN13_04445 or pod:PODO_01135 | -
5'-Nucleotidase | H2O + AMP => Phosphate + Adenosine | cytosol | 3.1.3.5 | gym:GYMC10_1301 or pdh:B9T62_26490 or elm:ELI_2095 or pib:BBD41_12620 or pxl:BS614_10670 or pib:BBD41_29180 or vvu:VV2_1655 or pswu:SY83_03090 or beo:BEH_06365 or ibu:IB211_02953c or plw:D5F53_27860 or pprt:ET464_09255 or cale:FDN13_04445 or rga:RGR602_CH03452 or coh:EAV92_12225 or bpro:PMF13cell1_04066 or pod:PODO_01135 or csh:Closa_3590 | -
2'-Deoxyadenosine 5'-monophosphate phosphohydrolase | dAMP + H2O => Deoxyadenosine + Phosphate | cytosol | 3.1.3.5 | gym:GYMC10_1301 or pdh:B9T62_26490 or elm:ELI_2095 or pib:BBD41_12620 or pxl:BS614_10670 or pib:BBD41_29180 or vvu:VV2_1655 or pswu:SY83_03090 or cohn:KCTCHS21_43760 or beo:BEH_06365 or ibu:IB211_02953c or plw:D5F53_27860 or pprt:ET464_09255 or cale:FDN13_04445 or rga:RGR602_CH03452 or coh:EAV92_12225 or bpro:PMF13cell1_04066 or pod:PODO_01135 or csh:Closa_3590 | -
2'-Deoxyguanosine 5'-diphosphate:oxidized-thioredoxin | GDP + trdrd <=> H2O + dGDP + trdox | cytosol | 1.17.4.1 | cohn:KCTCHS21_17170 or thas:C6Y53_03775 or cohn:KCTCHS21_17160 or pbj:VN24_25955 or pzi:CWO85_01355 | -
Dgdp Phosphotransferase | dGDP + ATP <=> dGTP + ADP | cytosol | 2.7.4.6 | iho:Igni_0725 or coh:EAV92_09155 | -
2'-Deoxyguanosine 5'-triphosphate diphosphohydrolase | H2O + dGTP => dGMP + PPi + 2 H+ | cytosol | 3.6.1.-, 3.6.1.19 | opr:Ocepr_1914 or pbq:C3V37_07720 or coh:EAV92_12115 or gct:GC56T3_0826 or sgn:SGRA_3770 | -
2'-Deoxyguanosine 5'-monophosphate phosphohydrolase | H2O + dGMP => Deoxyguanosine + Phosphate | cytosol | 3.1.3.5 | gym:GYMC10_1301 or pdh:B9T62_26490 or elm:ELI_2095 or pib:BBD41_12620 or pxl:BS614_10670 or pib:BBD41_29180 or vvu:VV2_1655 or pswu:SY83_03090 or cohn:KCTCHS21_43760 or beo:BEH_06365 or ibu:IB211_02953c or plw:D5F53_27860 or pprt:ET464_09255 or cale:FDN13_04445 or rga:RGR602_CH03452 or coh:EAV92_12225 or bpro:PMF13cell1_04066 or pod:PODO_01135 or csh:Closa_3590 | -
Dgmp Phosphotransferase | ATP + H+ + dGMP <=> ADP + dGDP | cytosol | 2.7.4.12, 2.7.4.8 | pbv:AR543_01205 or coh:EAV92_04560 or pay:PAU_02560 | -
dATP:pyruvate O2-phosphotransferase | Phosphoenolpyruvate + H+ + dGDP <=> Pyruvate + dGTP | cytosol | 2.7.1.40 | coh:EAV92_02020 or pih:UB51_18810 | -
GTP:pyruvate 2-O-phosphotransferase | GDP + Phosphoenolpyruvate + H+ <=> Pyruvate + GTP | cytosol | 2.7.1.40 | coh:EAV92_02020 or pih:UB51_18810 | -
dATP:pyruvate 2-O-phosphotransferase | Phosphoenolpyruvate + H+ + dADP <=> Pyruvate + dATP | cytosol | 2.7.1.40 | coh:EAV92_02020 or pih:UB51_18810 | -
Dadp Phosphotransferase | dADP + ATP <=> dATP + ADP | cytosol | 2.7.4.6 | iho:Igni_0725 or coh:EAV92_09155 | -
2'-Deoxyadenosine 5'-diphosphate:oxidized-thioredoxin | ADP + trdrd <=> H2O + dADP + trdox | cytosol | 1.17.4.1 | cohn:KCTCHS21_17170 or thas:C6Y53_03775 or cohn:KCTCHS21_17160 or pbj:VN24_25955 or pzi:CWO85_01355 | -
Atp:Damp Phosphotransferase | ATP + H+ + dAMP <=> ADP + dADP | cytosol | 2.7.4.11, 2.7.4.3 | coh:EAV92_16540 | -
Sulfate Adenylyltransferase | PPi + APS => ATP + Sulfate | cytosol | 2.7.7.4 | aeh:Mlg_1260 or anc:GBB76_10480 or pmob:HG718_01310 or maqu:Maq22A_c18930 or cohn:KCTCHS21_53980 or vro:BSZ04_21785 or nmv:NITMOv2_0338 or azz:DEW08_13305 or pjd:Pjdr2_4239 | -
Adenylokinase | ATP + AMP + H+ <=> 2 ADP | cytosol | 2.7.4.3 | coh:EAV92_16540 | -
Adenylylsulfate Kinase | ATP + APS <=> ADP + 3-phosphoadenylylsulfate + H+ | cytosol | 2.7.1.25 | anc:GBB76_10480 or pmob:HG718_01310 or nmv:NITMOv2_0338 or pmo:Pmob_0712 or kpul:GXN76_08075 or azz:DEW08_13305 or pjd:Pjdr2_4239 | -
1-(5'-Phosphoribosyl)-5-Amino-4-Imidazolecarboxamide:Pyrophosphate Phosphoribosyltransferase | 5-Amino-4-imidazolecarboxyamide + PRPP => AICAR + PPi + H+ | cytosol | 2.4.2.7 | cohn:KCTCHS21_19680 or pbj:VN24_09675 or syf:Synpcc7942_2454 | -
APS:ATP adenylyltransferase | ATP + APS => AppppA + Sulfate + H+ | cytosol | 2.7.7.53 | suli:C1J05_04215 or mdu:MDUV_43190 | -
Bis(5'-Nucleosyl)-Tetraphosphatase (Symmetrical) | H2O + AppppA <=> 2 ADP | cytosol | 3.6.1.41 | vap:Vapar_3856 or alg:AQULUS_19330 or nio:NITINOP_0246 | -
ADP:ATP adenylyltransferase | ATP + ADP => Phosphate + H+ + AppppA | cytosol | 2.7.7.53 | suli:C1J05_04215 or mdu:MDUV_43190 | -
Allantoinase | (S)-(+)-allantoin + H2O => H+ + Allantoate | cytosol | 3.5.2.5 | pnp:IJ22_00600 | -
Allantoate deiminase | Allantoate + H2O + 2 H+ <=> Ureidoglycine + CO2 + NH3 | cytosol | 3.5.3.9 | pbj:VN24_00165 or pnp:IJ22_00610 | -
5-carboxyamino-1-(5-phospho-D-ribosyl)imidazole carboxymutase | 5'-Phosphoribosyl-4-carboxy-5-aminoimidazole => H+ + 5-phosphoribosyl-5-carboxyaminoimidazole | cytosol | 5.4.99.18 | tphg:FUT81_13250 or coh:EAV92_24045 | -
Phosphoribosylaminoimidazole-Succinocarboxamide Synthetase | ATP + L-Aspartate + 5'-Phosphoribosyl-4-carboxy-5-aminoimidazole => ADP + Phosphate + 2 H+ + SAICAR | cytosol | 6.3.2.6 | coh:EAV92_24060 | -
Glutamine Ribosylpyrophosphate 5-Phosphate Amidotransferase | H2O + L-Glutamine + PRPP => PPi + L-Glutamate + H+ + 5-Phosphoribosylamine | cytosol | 2.4.2.14 | cohn:KCTCHS21_51040 | -
Phosphoribosylglycinamide Synthetase | 5-Phosphoribosylamine + ATP + Glycine => GAR + ADP + Phosphate + H+ | cytosol | 6.3.4.13 | cohn:KCTCHS21_51000 | -